Phosphatidylethanolamine biosynthesis in Flagellimonas lutaonensis

Class: Phospholipid metabolism. Proteins placed by automatic annotation (unreviewed entries).

Sub-pathway: phosphatidylethanolamine from CDP-diacylglycerol
Step 2 of 2: phosphatidylserine decarboxylase (EC 4.1.1.65). Genes: psd (VC82_2199, A0A0D5YTY7)
  a 1,2-diacyl-sn-glycero-3-phospho-L-serine + H(+) = a 1,2-diacyl-sn-glycero-3-phosphoethanolamine + CO2 [RHEA:20828]
